Organism: Paenibacillus lactis 154
Category: Metabolite Pathway / Metabolic
Propagated by homology from SMP0000975

Reactions among these elements:
1. Thymidine 5'-triphosphate + Glucose 1-phosphate => dTDP-D-glucose + Pyrophosphate; catalyst: Glucose-1-phosphate thymidylyltransferase
2. dTDP-D-glucose => dTDP-4-dehydro-6-deoxy-D-glucose + Water; catalyst: dTDP-glucose 4,6-dehydratase

Proteins:
Glucose-1-phosphate thymidylyltransferase; dTDP-glucose 4,6-dehydratase

Genes in the diagram:
PaelaDRAFT_5073, PaelaDRAFT_5730, PaelaDRAFT_6118, PaelaDRAFT_6119, PaelaDRAFT_3397, PaelaDRAFT_0336, PaelaDRAFT_1208, PaelaDRAFT_5071

Compounds and other labels in the diagram:
Acetyl-CoA; Coenzyme A; di-trans,octa-cis-undecaprenyl phosphate; dTDP-4-dehydro-6-deoxy-D-glucose; dTDP-D-glucose;  dTDP-thomosamine; Glucose 1-phosphate; Hydrogen Ion; L-Glutamic acid; Magnesium; N-acetyl-α-D-glucosaminyl-diphospho-ditrans,octacis-undecaprenol; NAD; Oxoglutaric acid; Phosphate; Protein; Pyridoxal 5'-phosphate; Pyrophosphate; scyllo-inositol; TDP-Fuc4NAc; Thymidine 5'-triphosphate; UDP-ManNAcA; Undecaprenyl N-acetyl-glucosaminyl-N-acetyl-mannosaminuronate-4-acetamido-4,6-dideoxy-D-galactose pyrophosphate; Undecaprenyl N-acetyl-glucosaminyl-N-acetyl-mannosaminuronate pyrophosphate; Uridine 5'-diphosphate; Uridine 5'-monophosphate; Uridine diphosphate-N-acetylglucosamine; Water

Description:
The biosynthesis of a enterobacterial common antigen can begin with a di-trans,octa-cis-undecaprenyl phosphate interacts with a Uridine diphosphate-N-acetylglucosamine through undecaprenyl-phosphate α-N-acetylglucosaminyl transferase resulting in a N-acetyl-α-D-glucosaminyl-diphospho-ditrans,octacis-undecaprenol and a Uridine 5'-monophosphate. The N-acetyl-α-D-glucosaminyl-diphospho-ditrans,octacis-undecaprenol then reacts with an UDP-ManNAcA from the Amino sugar and nucleotide sugar metabolism pathway. This reaction is metabolized by a UDP-N-acetyl-D-mannosaminuronic acid transferase resulting in a uridine 5' diphosphate, a hydrogen ion and a Undecaprenyl N-acetyl-glucosaminyl-N-acetyl-mannosaminuronate-4-acetamido-4,6-dideoxy-D-galactose pyrophosphate. Glucose 1 phosphate can be metabolize by interacting with a hydrogen ion and a thymidine 5-triphosphate by either reacting with a dTDP-glucose pyrophosphorylase or a dTDP-glucose pyrophosphorylase 2 resulting in the release of a pyrophosphate and a dTDP-D-glucose. The latter compound is then dehydrated through an dTDP-glucose 4,6-dehydratase 2 resulting in water and dTDP-4-dehydro-6-deoxy-D-glucose. The latter compound interacts with L-glutamic acid through a dTDP-4-dehydro-6-deoxy-D-glucose transaminase resulting in the release of oxoglutaric acid and dTDP-thomosamine. The latter compound interacts with acetyl-coa through a dTDP-fucosamine acetyltransferase resulting in a Coenzyme A, a hydrogen Ion and a TDP-Fuc4NAc. Undecaprenyl N-acetyl-glucosaminyl-N-acetyl-mannosaminuronate-4-acetamido-4,6-dideoxy-D-galactose pyrophosphate then interacts with a TDP--Fuc4NAc through a 4-acetamido-4,6-dideoxy-D-galactose transferase resulting in a hydrogen ion, a dTDP and a Undecaprenyl N-acetyl-glucosaminyl-N-acetyl-mannosaminuronate-4-acetamido-4,6-dideoxy-D-galactose pyrophosphate. This compound is then transported through a protein wzxE into the periplasmic space so that it can be incorporated into the outer membrane.

Pathway: Secondary Metabolites: Enterobacterial Common Antigen Biosynthesis (SMP0450045)